Regulon: Cagra.0050s0134 targets (part 2 of 6)
Species: Capsella grandiflora
Database: PlantRegMap
Method: promoter scan with the factor's binding motif, no further support

Genes with the motif in their promoter, continued:
Cagra.3519s0007, Cagra.4138s0027, Cagra.2662s0008, Cagra.0982s0003, Cagra.0568s0052, Cagra.2849s0016, Cagra.0026s0078, Cagra.8287s0007, Cagra.24395s0004, Cagra.2438s0009, Cagra.4243s0004, Cagra.0312s0001, Cagra.10962s0001, Cagra.0605s0072, Cagra.0389s0011, Cagra.1671s0377, Cagra.7623s0001, Cagra.1636s0009, Cagra.1085s0076, Cagra.1714s0014, Cagra.1841s0004, Cagra.1725s0021, Cagra.4878s0003, Cagra.18459s0004, Cagra.0380s0082,
Cagra.0884s0009, Cagra.3166s0044, Cagra.2306s0010, Cagra.1305s0030, Cagra.2374s0045, Cagra.1671s0127, Cagra.7308s0002, Cagra.3392s0011, Cagra.0043s0014, Cagra.1597s0011, Cagra.2374s0012, Cagra.7865s0018, Cagra.1629s0045, Cagra.1226s0042, Cagra.4553s0015, Cagra.7254s0011, Cagra.6952s0019, Cagra.6624s0016, Cagra.6942s0010, Cagra.1891s0003, Cagra.0894s0011, Cagra.0993s0096, Cagra.1062s0040, Cagra.0026s0030, Cagra.2524s0004,
Cagra.5742s0017, Cagra.3373s0059, Cagra.4395s0055, Cagra.2056s0001, Cagra.0891s0078, Cagra.4348s0011, Cagra.0003s0006, Cagra.8874s0011, Cagra.4153s0006, Cagra.0114s0004, Cagra.0562s0035, Cagra.1664s0003, Cagra.0917s0086, Cagra.2961s0023, Cagra.1378s0008, Cagra.1194s0028, Cagra.0316s0011, Cagra.0216s0010, Cagra.0068s0003, Cagra.1398s0027, Cagra.1232s0004, Cagra.1080s0014, Cagra.1317s0038, Cagra.9217s0021, Cagra.2991s0042,
Cagra.1013s0009, Cagra.0483s0053, Cagra.0007s0095, Cagra.5163s0009, Cagra.4290s0021, Cagra.0775s0002, Cagra.1508s0144, Cagra.2097s0004, Cagra.0568s0090, Cagra.12607s0001, Cagra.0248s0007, Cagra.10277s0005, Cagra.0578s0045, Cagra.3373s0032, Cagra.4850s0001, Cagra.18315s0008, Cagra.0084s0059, Cagra.0612s0021, Cagra.3285s0007, Cagra.10304s0003, Cagra.0878s0009, Cagra.1157s0010, Cagra.0612s0029, Cagra.15036s0007, Cagra.1225s0027,
Cagra.15783s0002, Cagra.2117s0051, Cagra.23712s0001, Cagra.4222s0012, Cagra.8967s0004, Cagra.1225s0040, Cagra.27606s0001, Cagra.1718s0015, Cagra.7993s0009, Cagra.1131s0025, Cagra.3823s0001, Cagra.0084s0060, Cagra.1961s0051, Cagra.0612s0102, Cagra.5249s0009, Cagra.5862s0014, Cagra.0605s0021, Cagra.1085s0025, Cagra.0716s0037, Cagra.4395s0136, Cagra.0917s0068, Cagra.1517s0045, Cagra.13365s0005, Cagra.0568s0166, Cagra.4247s0016,
Cagra.0925s0081, Cagra.0228s0052, Cagra.0594s0008, Cagra.4395s0128, Cagra.0701s0016, Cagra.0210s0006, Cagra.0239s0035, Cagra.8632s0005, Cagra.1415s0015, Cagra.0202s0060, Cagra.2387s0009, Cagra.13768s0006, Cagra.0566s0012, Cagra.0562s0048, Cagra.4031s0017, Cagra.0062s0043, Cagra.2795s0001, Cagra.8807s0003, Cagra.0104s0024, Cagra.0430s0061, Cagra.1961s0052, Cagra.1097s0007, Cagra.0380s0067, Cagra.10304s0010, Cagra.0077s0017,
Cagra.4395s0098, Cagra.4395s0012, Cagra.4395s0195, Cagra.3954s0004, Cagra.23824s0001, Cagra.4960s0005, Cagra.5588s0016, Cagra.1536s0011, Cagra.1475s0004, Cagra.2350s0032, Cagra.0891s0075, Cagra.4137s0025, Cagra.2171s0002, Cagra.2098s0077, Cagra.1043s0004, Cagra.1013s0061, Cagra.1013s0034, Cagra.10427s0009, Cagra.1533s0003, Cagra.0531s0001, Cagra.0605s0011, Cagra.6333s0004, Cagra.0301s0021, Cagra.0202s0056, Cagra.2007s0020,
Cagra.29689s0001, Cagra.1968s0057, Cagra.2281s0034, Cagra.0104s0001, Cagra.1111s0012, Cagra.3528s0009, Cagra.6254s0008, Cagra.10445s0002, Cagra.3356s0015, Cagra.1889s0017, Cagra.3392s0006, Cagra.2238s0085, Cagra.28253s0002, Cagra.3181s0013, Cagra.0568s0221, Cagra.1148s0014, Cagra.3545s0008, Cagra.2252s0010, Cagra.5862s0023, Cagra.8333s0001, Cagra.1822s0042, Cagra.4694s0001, Cagra.1671s0309, Cagra.0114s0032, Cagra.1671s0381,
Cagra.2240s0039, Cagra.1772s0013, Cagra.0248s0132, Cagra.3285s0008, Cagra.1777s0044, Cagra.1372s0017, Cagra.3364s0015, Cagra.3467s0052, Cagra.3501s0150, Cagra.1968s0102, Cagra.1085s0008, Cagra.2564s0019, Cagra.0001s0009, Cagra.20943s0007, Cagra.13025s0006, Cagra.0753s0035, Cagra.6942s0007, Cagra.5647s0018, Cagra.4673s0002, Cagra.16435s0019, Cagra.2481s0007, Cagra.1655s0003, Cagra.0824s0117, Cagra.0334s0026, Cagra.1595s0031,
Cagra.0844s0025, Cagra.15036s0024, Cagra.16117s0002, Cagra.2350s0007, Cagra.4031s0039, Cagra.8346s0004, Cagra.15018s0001, Cagra.0050s0024, Cagra.5497s0025, Cagra.3145s0007, Cagra.3631s0013, Cagra.0094s0003, Cagra.0917s0013, Cagra.1424s0006, Cagra.0753s0028, Cagra.2027s0001, Cagra.0846s0003, Cagra.0248s0094, Cagra.0897s0040, Cagra.2625s0007, Cagra.16219s0002, Cagra.0068s0011, Cagra.1232s0010, Cagra.8568s0002, Cagra.0645s0017,
Cagra.2281s0030, Cagra.2261s0006, Cagra.6946s0003, Cagra.0567s0014, Cagra.3374s0004, Cagra.2117s0063, Cagra.0684s0037, Cagra.2329s0004, Cagra.4138s0004, Cagra.0568s0053, Cagra.5118s0015, Cagra.0686s0067, Cagra.2281s0019, Cagra.1725s0141, Cagra.0380s0001, Cagra.1671s0038, Cagra.0448s0047, Cagra.0406s0005, Cagra.2494s0003, Cagra.0562s0053, Cagra.0147s0023, Cagra.7717s0003, Cagra.6011s0011, Cagra.6814s0003, Cagra.10175s0003,
Cagra.0917s0001, Cagra.1744s0011, Cagra.0139s0005, Cagra.0993s0043, Cagra.1957s0010, Cagra.2007s0007, Cagra.1968s0067, Cagra.5647s0020, Cagra.4093s0003, Cagra.5557s0004, Cagra.4497s0002, Cagra.1681s0055, Cagra.16658s0001, Cagra.0001s0002, Cagra.1961s0103, Cagra.3392s0021, Cagra.1415s0009, Cagra.2460s0038, Cagra.2310s0008, Cagra.1390s0025, Cagra.3641s0023, Cagra.0562s0025, Cagra.4610s0005, Cagra.10399s0006, Cagra.0248s0073,
Cagra.1131s0013, Cagra.1535s0012, Cagra.0154s0014, Cagra.0613s0014, Cagra.0570s0025, Cagra.24612s0001, Cagra.16435s0004, Cagra.1582s0015, Cagra.3501s0074, Cagra.0808s0001, Cagra.0179s0033, Cagra.0914s0020, Cagra.0664s0081, Cagra.12501s0003, Cagra.2776s0003, Cagra.0202s0068, Cagra.4306s0004, Cagra.0239s0032, Cagra.0210s0015, Cagra.0255s0015, Cagra.0578s0054, Cagra.1225s0087, Cagra.0622s0009, Cagra.4354s0019, Cagra.0628s0002,
Cagra.1013s0010, Cagra.0050s0068, Cagra.5650s0002, Cagra.0050s0128, Cagra.15507s0001, Cagra.1232s0017, Cagra.0134s0011, Cagra.3432s0011, Cagra.20130s0002, Cagra.2171s0007, Cagra.0255s0017, Cagra.4031s0014, Cagra.2252s0020, Cagra.11583s0001, Cagra.2420s0003, Cagra.0917s0079, Cagra.4395s0113, Cagra.3434s0002, Cagra.2991s0024, Cagra.0430s0007, Cagra.3706s0033, Cagra.1951s0001, Cagra.2515s0014, Cagra.23159s0001, Cagra.2905s0007,
Cagra.7487s0002, Cagra.0086s0019, Cagra.0690s0015, Cagra.3519s0005, Cagra.0407s0009, Cagra.2104s0017, Cagra.1036s0015, Cagra.0799s0034, Cagra.1822s0060, Cagra.8922s0001, Cagra.5588s0010, Cagra.3166s0075, Cagra.1043s0010, Cagra.0596s0015, Cagra.11658s0005, Cagra.0218s0002, Cagra.16217s0001, Cagra.0799s0057, Cagra.0026s0039, Cagra.0380s0080, Cagra.1695s0025, Cagra.0998s0010, Cagra.7048s0005, Cagra.4006s0035, Cagra.0925s0068,
Cagra.1671s0040, Cagra.6008s0004, Cagra.3542s0002, Cagra.1013s0064, Cagra.0228s0012, Cagra.0483s0071, Cagra.1671s0237, Cagra.8632s0008, Cagra.0216s0025, Cagra.0493s0002, Cagra.1905s0007, Cagra.2438s0032, Cagra.0891s0001, Cagra.15822s0018, Cagra.0248s0030, Cagra.7286s0007, Cagra.1671s0222, Cagra.1226s0036, Cagra.0255s0006, Cagra.0878s0008, Cagra.25917s0008, Cagra.2989s0002, Cagra.0757s0002, Cagra.2925s0028, Cagra.11163s0001,
Cagra.2281s0008, Cagra.3166s0038, Cagra.8649s0002, Cagra.0897s0011, Cagra.4845s0013, Cagra.0542s0039, Cagra.0796s0027, Cagra.1696s0029, Cagra.0664s0038, Cagra.3823s0002, Cagra.4137s0026, Cagra.1361s0062, Cagra.0558s0004, Cagra.4247s0020, Cagra.5494s0018, Cagra.0926s0080, Cagra.4878s0001, Cagra.0897s0013, Cagra.1626s0043, Cagra.0402s0032, Cagra.3706s0037, Cagra.6845s0057, Cagra.5494s0012, Cagra.6181s0002, Cagra.3807s0034,
Cagra.0050s0078, Cagra.0751s0013, Cagra.6160s0010, Cagra.0799s0041, Cagra.0434s0069, Cagra.0228s0023, Cagra.15036s0057, Cagra.8874s0008, Cagra.0686s0084, Cagra.2418s0031, Cagra.2991s0050, Cagra.0389s0008, Cagra.0568s0132, Cagra.7874s0001, Cagra.3501s0128, Cagra.2662s0003, Cagra.7786s0004, Cagra.0301s0008, Cagra.1822s0075, Cagra.0824s0067, Cagra.11552s0001, Cagra.20690s0001, Cagra.1671s0119, Cagra.0562s0011, Cagra.0946s0036,
Cagra.6952s0006, Cagra.1671s0144, Cagra.0427s0003, Cagra.1078s0014, Cagra.1211s0006, Cagra.1365s0048, Cagra.1013s0026, Cagra.3706s0035, Cagra.21582s0001, Cagra.16459s0001, Cagra.0380s0071, Cagra.0263s0012, Cagra.6195s0001, Cagra.3467s0032, Cagra.1671s0363, Cagra.8209s0003, Cagra.0534s0009, Cagra.6664s0004, Cagra.1655s0055, Cagra.4686s0016, Cagra.0569s0030, Cagra.5647s0052, Cagra.0007s0017, Cagra.1744s0018, Cagra.4137s0012,
Cagra.1225s0092, Cagra.4214s0006, Cagra.0917s0014, Cagra.3501s0168, Cagra.28728s0001, Cagra.3545s0010, Cagra.3182s0001, Cagra.2495s0006, Cagra.28200s0002, Cagra.12518s0002, Cagra.4395s0094, Cagra.0891s0058, Cagra.15322s0009, Cagra.0402s0044, Cagra.0686s0073, Cagra.0542s0010, Cagra.24520s0001, Cagra.22927s0001, Cagra.0483s0014, Cagra.6777s0016, Cagra.1772s0014, Cagra.2117s0058, Cagra.2925s0040, Cagra.5954s0013, Cagra.0026s0007,
Cagra.4003s0041, Cagra.1105s0005, Cagra.1968s0128, Cagra.0932s0008, Cagra.0196s0001, Cagra.6327s0001, Cagra.0952s0013, Cagra.2213s0005, Cagra.6197s0007, Cagra.7084s0001, Cagra.30289s0001, Cagra.0147s0022, Cagra.6845s0038, Cagra.3262s0022, Cagra.0301s0029, Cagra.0926s0002, Cagra.2350s0056, Cagra.0578s0092, Cagra.0834s0039, Cagra.5118s0004, Cagra.0876s0033, Cagra.1891s0030, Cagra.1443s0003, Cagra.3542s0014, Cagra.1838s0002,
Cagra.1914s0012, Cagra.0001s0028, Cagra.5224s0005, Cagra.1148s0016, Cagra.0487s0008, Cagra.0096s0004, Cagra.0753s0026, Cagra.1211s0016, Cagra.5323s0019, Cagra.0629s0009, Cagra.1725s0092, Cagra.0534s0038, Cagra.1225s0008, Cagra.1569s0021, Cagra.0448s0026, Cagra.0050s0003, Cagra.1671s0019, Cagra.0380s0021, Cagra.2515s0061, Cagra.4138s0028, Cagra.4079s0001, Cagra.4079s0002, Cagra.3166s0058, Cagra.0568s0085, Cagra.15322s0004,
Cagra.5647s0031, Cagra.6845s0074, Cagra.1629s0008, Cagra.2552s0021, Cagra.4348s0004, Cagra.1429s0002, Cagra.4153s0019, Cagra.1517s0016, Cagra.0062s0004, Cagra.5497s0010, Cagra.27189s0001, Cagra.0612s0064, Cagra.2197s0040, Cagra.1671s0192, Cagra.2481s0009, Cagra.4306s0018, Cagra.0248s0076, Cagra.3467s0005, Cagra.10267s0001, Cagra.2519s0025, Cagra.7793s0007, Cagra.13498s0002, Cagra.1968s0124, Cagra.1085s0056, Cagra.2104s0015,
Cagra.4138s0026, Cagra.0993s0116, Cagra.1841s0008, Cagra.27042s0001, Cagra.12804s0009, Cagra.1305s0018, Cagra.1822s0091, Cagra.1822s0022, Cagra.1772s0027, Cagra.3514s0007, Cagra.6845s0055, Cagra.4138s0039, Cagra.0493s0001, Cagra.0316s0003, Cagra.2954s0004, Cagra.0701s0029, Cagra.0605s0040, Cagra.1225s0065, Cagra.2680s0001, Cagra.1225s0062, Cagra.0684s0015, Cagra.1268s0028, Cagra.0096s0090, Cagra.0596s0063, Cagra.0993s0050,
Cagra.15036s0047, Cagra.1822s0081, Cagra.0495s0041, Cagra.18315s0007, Cagra.2761s0007, Cagra.0352s0008, Cagra.14921s0002, Cagra.1365s0008, Cagra.4440s0006, Cagra.3732s0001, Cagra.3138s0009, Cagra.1707s0018, Cagra.1226s0070, Cagra.2240s0038, Cagra.1390s0037, Cagra.0690s0016, Cagra.1636s0012, Cagra.1742s0007, Cagra.4239s0006, Cagra.1262s0038, Cagra.0605s0064, Cagra.8775s0001, Cagra.1655s0033, Cagra.2991s0036, Cagra.3467s0027,
Cagra.0682s0003, Cagra.0147s0041, Cagra.2236s0029, Cagra.1681s0030, Cagra.1968s0127, Cagra.1822s0092, Cagra.6891s0003, Cagra.6777s0011, Cagra.3166s0009, Cagra.0804s0009, Cagra.0096s0067, Cagra.0573s0002, Cagra.1671s0396, Cagra.1954s0022, Cagra.0926s0077, Cagra.8568s0001, Cagra.6011s0017, Cagra.0026s0044, Cagra.21079s0008, Cagra.1595s0003, Cagra.1398s0028, Cagra.12686s0003, Cagra.1189s0009, Cagra.3807s0045, Cagra.1636s0014,
Cagra.3374s0001, Cagra.1131s0003, Cagra.0860s0012, Cagra.1952s0005, Cagra.1264s0013, Cagra.1952s0022, Cagra.1517s0032, Cagra.14373s0001, Cagra.2897s0021, Cagra.0402s0029, Cagra.8477s0002, Cagra.5641s0012, Cagra.0716s0039, Cagra.0179s0012, Cagra.4399s0014, Cagra.2117s0075, Cagra.0301s0095, Cagra.5647s0055, Cagra.6286s0001, Cagra.0844s0023, Cagra.2641s0022, Cagra.0301s0051, Cagra.1961s0080, Cagra.1884s0005, Cagra.1695s0013,
Cagra.0026s0042, Cagra.1850s0009, Cagra.0897s0058, Cagra.4395s0051, Cagra.0503s0002, Cagra.7094s0014, Cagra.3434s0008, Cagra.0568s0074, Cagra.10733s0002, Cagra.3392s0015, Cagra.7167s0002, Cagra.0134s0008, Cagra.0084s0052, Cagra.4205s0013, Cagra.1664s0004, Cagra.15970s0001, Cagra.2495s0029, Cagra.0799s0048, Cagra.16630s0010, Cagra.4609s0001, Cagra.0824s0007, Cagra.0210s0001, Cagra.0133s0065, Cagra.0094s0018, Cagra.2007s0002,
Cagra.0834s0048, Cagra.3356s0026, Cagra.2117s0018, Cagra.0003s0028, Cagra.6594s0012, Cagra.0402s0066, Cagra.0891s0019, Cagra.2864s0009, Cagra.2519s0009, Cagra.1629s0047, Cagra.1681s0009, Cagra.2098s0048, Cagra.3517s0038, Cagra.9217s0004, Cagra.4415s0004, Cagra.2692s0002, Cagra.2027s0008, Cagra.2350s0043, Cagra.6500s0001, Cagra.1451s0012, Cagra.0605s0029, Cagra.5588s0015, Cagra.3501s0032, Cagra.0248s0130, Cagra.2064s0007,
Cagra.14900s0001, Cagra.6845s0032, Cagra.1671s0349, Cagra.0769s0007, Cagra.1671s0206, Cagra.0998s0019, Cagra.0964s0001, Cagra.0007s0015, Cagra.1642s0034, Cagra.2240s0050, Cagra.2848s0074, Cagra.1036s0002, Cagra.0133s0047, Cagra.0450s0026, Cagra.1194s0063, Cagra.0352s0025, Cagra.0268s0007, Cagra.3356s0017, Cagra.0998s0007, Cagra.2346s0013, Cagra.6845s0015, Cagra.3641s0004, Cagra.1365s0043, Cagra.0248s0048, Cagra.1062s0028,
Cagra.1632s0012, Cagra.0821s0004, Cagra.5588s0003, Cagra.4539s0001, Cagra.2374s0063, Cagra.6745s0006, Cagra.0147s0024, Cagra.1671s0120, Cagra.6031s0001, Cagra.0133s0030, Cagra.0993s0031, Cagra.4044s0002, Cagra.1968s0142, Cagra.1194s0033, Cagra.1655s0013, Cagra.6160s0015, Cagra.24049s0008, Cagra.4553s0035, Cagra.1914s0016, Cagra.1777s0043, Cagra.0007s0028, Cagra.0567s0020, Cagra.0925s0038, Cagra.2905s0001, Cagra.0255s0043,
Cagra.0026s0004, Cagra.1917s0005, Cagra.0551s0033, Cagra.4395s0104, Cagra.7888s0008, Cagra.0952s0011, Cagra.1707s0017, Cagra.2961s0027, Cagra.0077s0021, Cagra.1914s0006, Cagra.8005s0017, Cagra.0050s0061, Cagra.1378s0004, Cagra.1725s0045, Cagra.1636s0006, Cagra.4909s0040, Cagra.2098s0004, Cagra.6508s0003, Cagra.4137s0003, Cagra.5249s0023, Cagra.0430s0003, Cagra.6788s0003, Cagra.0007s0032, Cagra.3517s0055, Cagra.2178s0010,
Cagra.6664s0005, Cagra.4138s0033, Cagra.0535s0006, Cagra.1383s0041, Cagra.1317s0005, Cagra.0448s0014, Cagra.0462s0002, Cagra.0664s0017, Cagra.18121s0008, Cagra.1655s0029, Cagra.2516s0023, Cagra.4247s0013, Cagra.0202s0067, Cagra.3807s0009, Cagra.1378s0002, Cagra.9323s0001, Cagra.2310s0012, Cagra.7865s0010, Cagra.2925s0038, Cagra.4497s0007, Cagra.0094s0008, Cagra.1226s0065, Cagra.5249s0008, Cagra.0551s0028, Cagra.2175s0022,
Cagra.0068s0009, Cagra.0004s0023, Cagra.2520s0001, Cagra.1189s0027, Cagra.0897s0001, Cagra.17452s0002, Cagra.0946s0042, Cagra.16340s0001, Cagra.0534s0051, Cagra.0342s0024, Cagra.2281s0005, Cagra.13923s0005, Cagra.0447s0003, Cagra.1472s0008, Cagra.2774s0012, Cagra.1822s0055, Cagra.1725s0055, Cagra.0834s0058, Cagra.0686s0019, Cagra.1777s0042, Cagra.2374s0047, Cagra.2098s0019, Cagra.0268s0002, Cagra.0891s0018, Cagra.0430s0026,
Cagra.22666s0002, Cagra.0160s0002, Cagra.0316s0038, Cagra.2776s0019, Cagra.0917s0062, Cagra.3264s0013, Cagra.0096s0028, Cagra.0664s0044, Cagra.0844s0047, Cagra.6704s0007, Cagra.2849s0002, Cagra.3346s0010, Cagra.5163s0013, Cagra.22718s0003, Cagra.2471s0027, Cagra.1043s0006, Cagra.8309s0001, Cagra.1561s0028, Cagra.7354s0012, Cagra.1725s0063, Cagra.0686s0049, Cagra.0062s0031, Cagra.0612s0036, Cagra.5866s0002, Cagra.1226s0029,
Cagra.4003s0033, Cagra.0147s0065, Cagra.1595s0006, Cagra.2383s0008, Cagra.3373s0037, Cagra.1535s0017, Cagra.5954s0009, Cagra.2306s0034, Cagra.6122s0003, Cagra.4031s0032, Cagra.0995s0004, Cagra.2374s0027, Cagra.9757s0007, Cagra.3125s0011, Cagra.0301s0089, Cagra.3262s0010, Cagra.1912s0013, Cagra.2864s0002, Cagra.1957s0011, Cagra.1033s0016, Cagra.0003s0015, Cagra.1891s0011, Cagra.0562s0024, Cagra.3782s0022, Cagra.1809s0002,
Cagra.1508s0057, Cagra.4396s0014, Cagra.3691s0005, Cagra.0239s0009, Cagra.0909s0035, Cagra.2897s0002, Cagra.0926s0007, Cagra.0909s0018, Cagra.2098s0062, Cagra.0117s0006, Cagra.0239s0059, Cagra.3467s0041, Cagra.2238s0061, Cagra.0568s0198, Cagra.1671s0009, Cagra.4396s0077, Cagra.3675s0011, Cagra.2848s0037, Cagra.0891s0030, Cagra.1968s0064, Cagra.4538s0003, Cagra.0402s0005, Cagra.2369s0001, Cagra.5414s0064, Cagra.1225s0126,
Cagra.1305s0012, Cagra.0569s0013, Cagra.3528s0011, Cagra.2315s0013, Cagra.7786s0008, Cagra.4222s0008, Cagra.25917s0006, Cagra.1663s0006, Cagra.6777s0013, Cagra.1225s0102, Cagra.0301s0085, Cagra.2374s0058, Cagra.1629s0079, Cagra.5647s0003, Cagra.5163s0004, Cagra.2151s0002, Cagra.1873s0002, Cagra.1981s0035, Cagra.9566s0004, Cagra.0542s0027, Cagra.0618s0002, Cagra.0716s0007, Cagra.5428s0005, Cagra.2848s0057, Cagra.4497s0009,
Cagra.0996s0002, Cagra.0612s0056, Cagra.1995s0005, Cagra.2240s0031, Cagra.0133s0003, Cagra.3359s0008, Cagra.0062s0033, Cagra.1714s0008, Cagra.0179s0016, Cagra.0210s0014, Cagra.10304s0020, Cagra.17927s0004, Cagra.0448s0016, Cagra.0255s0023, Cagra.0316s0043, Cagra.1062s0017, Cagra.1508s0156, Cagra.2527s0005, Cagra.0090s0011, Cagra.5118s0005, Cagra.1194s0006, Cagra.0210s0008, Cagra.1535s0013, Cagra.3631s0003, Cagra.7028s0002,
Cagra.1361s0063, Cagra.0914s0007, Cagra.0712s0022, Cagra.0534s0034, Cagra.8164s0006, Cagra.0147s0063, Cagra.1365s0112, Cagra.4395s0068, Cagra.0666s0003, Cagra.0495s0026, Cagra.1876s0001, Cagra.10427s0008, Cagra.1226s0026, Cagra.4290s0019, Cagra.5118s0021, Cagra.0094s0032, Cagra.0897s0044, Cagra.1822s0087, Cagra.0484s0005, Cagra.2381s0024, Cagra.12576s0003, Cagra.5641s0056, Cagra.10840s0027, Cagra.0050s0033, Cagra.2179s0006,
Cagra.1201s0002, Cagra.3160s0002, Cagra.1725s0143, Cagra.10399s0013, Cagra.0114s0009, Cagra.6011s0021, Cagra.0495s0043, Cagra.1013s0007, Cagra.1365s0116, Cagra.2329s0005, Cagra.2381s0020, Cagra.2350s0098, Cagra.23907s0017, Cagra.4329s0002, Cagra.2692s0001, Cagra.2524s0001, Cagra.3954s0027, Cagra.4169s0005, Cagra.1261s0025, Cagra.1225s0035, Cagra.3517s0052, Cagra.1078s0011, Cagra.14522s0002, Cagra.0050s0037, Cagra.1317s0007,
Cagra.3055s0006, Cagra.1671s0254, Cagra.0897s0061, Cagra.0026s0014, Cagra.0952s0014, Cagra.10840s0008, Cagra.3346s0025, Cagra.0263s0020, Cagra.0889s0001, Cagra.2897s0017, Cagra.0917s0078, Cagra.0056s0026, Cagra.11928s0002, Cagra.2991s0001, Cagra.4497s0003, Cagra.13923s0008, Cagra.1626s0018, Cagra.0537s0012, Cagra.2261s0005, Cagra.2175s0011, Cagra.1225s0093, Cagra.4395s0040, Cagra.6624s0022, Cagra.0542s0029, Cagra.0860s0003,
Cagra.1725s0083, Cagra.2622s0035, Cagra.0086s0040, Cagra.1961s0095, Cagra.1508s0086, Cagra.2117s0072, Cagra.15322s0008, Cagra.1968s0107, Cagra.1642s0048, Cagra.1301s0013, Cagra.1036s0011, Cagra.1517s0024, Cagra.6254s0015, Cagra.0443s0001, Cagra.1103s0004, Cagra.12029s0001, Cagra.8130s0003, Cagra.6845s0027, Cagra.2836s0002, Cagra.0495s0025, Cagra.1268s0038, Cagra.1671s0063, Cagra.0779s0003, Cagra.0567s0007, Cagra.2098s0025,
Cagra.7079s0001, Cagra.1972s0002, Cagra.1202s0006, Cagra.2021s0006, Cagra.1305s0023, Cagra.6942s0003, Cagra.2519s0014, Cagra.2864s0004, Cagra.0925s0007, Cagra.0248s0126, Cagra.0906s0017, Cagra.2097s0008, Cagra.6207s0001, Cagra.1483s0001, Cagra.6757s0007, Cagra.0154s0005, Cagra.0824s0005, Cagra.3756s0011, Cagra.0430s0047, Cagra.0228s0069, Cagra.6617s0009, Cagra.0906s0003, Cagra.0686s0061, Cagra.1961s0084, Cagra.1111s0015,
Cagra.0779s0008, Cagra.1725s0135, Cagra.3678s0004, Cagra.5416s0005, Cagra.0686s0027, Cagra.4922s0001, Cagra.0154s0019, Cagra.5641s0037, Cagra.1642s0058, Cagra.2767s0005, Cagra.0301s0045, Cagra.4396s0019, Cagra.1629s0011, Cagra.2238s0017, Cagra.1629s0029, Cagra.4326s0010, Cagra.1305s0017, Cagra.0551s0049, Cagra.0133s0033, Cagra.2178s0002, Cagra.10510s0006, Cagra.5070s0021, Cagra.4542s0001, Cagra.1383s0086, Cagra.2961s0043,
Cagra.2784s0002, Cagra.0542s0019, Cagra.0117s0008, Cagra.1255s0007, Cagra.8440s0001, Cagra.0926s0055, Cagra.2197s0013, Cagra.8024s0009, Cagra.1561s0034, Cagra.0834s0003, Cagra.0736s0017, Cagra.0844s0004, Cagra.1301s0014, Cagra.6845s0052, Cagra.7309s0003, Cagra.2281s0012, Cagra.0569s0008, Cagra.0608s0005, Cagra.3528s0007, Cagra.16136s0003, Cagra.2007s0018, Cagra.4003s0031, Cagra.2468s0009, Cagra.18121s0014, Cagra.1671s0319,
Cagra.1262s0041, Cagra.5074s0001, Cagra.0926s0072, Cagra.0239s0060, Cagra.0004s0005, Cagra.12576s0001, Cagra.6942s0005, Cagra.0117s0002, Cagra.8942s0003, Cagra.0434s0046, Cagra.1777s0025, Cagra.7352s0010, Cagra.0316s0035, Cagra.0824s0111, Cagra.0133s0088, Cagra.14503s0007, Cagra.2913s0007, Cagra.1383s0030, Cagra.6943s0031, Cagra.3745s0017, Cagra.2281s0006, Cagra.1120s0003, Cagra.11739s0001, Cagra.1305s0022, Cagra.4396s0045,
Cagra.0891s0007, Cagra.2848s0087, Cagra.1043s0011, Cagra.15822s0014, Cagra.1194s0036, Cagra.12752s0002, Cagra.1968s0022, Cagra.3807s0020, Cagra.10347s0001, Cagra.0380s0047, Cagra.9498s0001, Cagra.15225s0004, Cagra.2374s0013, Cagra.0612s0092, Cagra.9689s0001, Cagra.1637s0016, Cagra.0483s0081, Cagra.6624s0025, Cagra.0084s0092, Cagra.0686s0003, Cagra.1451s0014, Cagra.6942s0037, Cagra.16943s0005, Cagra.2858s0006, Cagra.2117s0033,
Cagra.3706s0022, Cagra.1504s0042, Cagra.0926s0121, Cagra.2897s0005, Cagra.0483s0088, Cagra.5070s0005, Cagra.3501s0140, Cagra.0255s0021, Cagra.1671s0045, Cagra.0550s0003, Cagra.4354s0013, Cagra.3706s0031, Cagra.0787s0012, Cagra.0712s0029, Cagra.0712s0036, Cagra.1671s0079, Cagra.1968s0010, Cagra.4686s0001, Cagra.1110s0013, Cagra.1398s0013, Cagra.2849s0007, Cagra.15822s0008, Cagra.1891s0002, Cagra.4686s0017, Cagra.2350s0088,
Cagra.7423s0001, Cagra.0084s0062, Cagra.1642s0104, Cagra.11974s0002, Cagra.2564s0027, Cagra.1262s0011, Cagra.0404s0003, Cagra.1013s0058, Cagra.0338s0023, Cagra.6369s0001, Cagra.4153s0001, Cagra.26283s0003, Cagra.0563s0004, Cagra.0003s0016, Cagra.4354s0030, Cagra.1671s0372, Cagra.1822s0079, Cagra.4093s0030, Cagra.15822s0007, Cagra.2129s0011, Cagra.1398s0008, Cagra.3373s0048, Cagra.2954s0005, Cagra.10834s0003, Cagra.0844s0040,
Cagra.2230s0006, Cagra.4082s0026, Cagra.3356s0082, Cagra.0154s0018, Cagra.1876s0005, Cagra.0551s0061, Cagra.0926s0106, Cagra.2117s0073, Cagra.0050s0095, Cagra.1595s0004, Cagra.1934s0003, Cagra.0570s0023, Cagra.2552s0016, Cagra.0426s0003, Cagra.1671s0356, Cagra.0686s0042, Cagra.0807s0008, Cagra.0096s0045, Cagra.1707s0001, Cagra.0248s0078, Cagra.12117s0010, Cagra.3790s0001, Cagra.1383s0061, Cagra.4006s0018, Cagra.0483s0003,
Cagra.1085s0062, Cagra.1154s0001, Cagra.0483s0064, Cagra.0891s0066, Cagra.1670s0002, Cagra.2637s0004, Cagra.1508s0100, Cagra.0338s0008, Cagra.4243s0003, Cagra.0248s0074, Cagra.1085s0053, Cagra.3217s0005, Cagra.3467s0051, Cagra.10427s0015, Cagra.1674s0003, Cagra.3138s0011, Cagra.8024s0001, Cagra.0618s0001, Cagra.6254s0025, Cagra.1744s0007, Cagra.2007s0031, Cagra.2235s0033, Cagra.1663s0004, Cagra.16533s0001, Cagra.1658s0011,
Cagra.1305s0001, Cagra.2471s0009, Cagra.1225s0007, Cagra.4093s0027, Cagra.0612s0014, Cagra.5647s0001, Cagra.5996s0004, Cagra.10514s0001, Cagra.0216s0044, Cagra.2622s0009, Cagra.6160s0038, Cagra.0917s0081, Cagra.2175s0013, Cagra.6781s0001, Cagra.0218s0007, Cagra.4497s0008, Cagra.3675s0002, Cagra.0570s0010, Cagra.1508s0165, Cagra.0686s0048, Cagra.0998s0013, Cagra.0568s0123, Cagra.0463s0003, Cagra.4622s0011, Cagra.0202s0007,
Cagra.14503s0002, Cagra.2654s0004, Cagra.4395s0150, Cagra.0050s0135, Cagra.0430s0018, Cagra.1472s0010, Cagra.1671s0265, Cagra.1043s0025, Cagra.5534s0002, Cagra.0551s0063, Cagra.4306s0016, Cagra.0596s0057, Cagra.0998s0029, Cagra.6624s0024, Cagra.1189s0008, Cagra.10510s0008, Cagra.2418s0029, Cagra.1655s0052, Cagra.0551s0018, Cagra.0812s0031, Cagra.3517s0001, Cagra.1561s0036, Cagra.1629s0082, Cagra.1655s0064, Cagra.1671s0189,
Cagra.6414s0001, Cagra.1725s0071, Cagra.9217s0028, Cagra.0897s0088, Cagra.0664s0020, Cagra.0316s0033, Cagra.1329s0007, Cagra.8477s0012, Cagra.3527s0071, Cagra.1725s0136, Cagra.0897s0086, Cagra.1517s0004, Cagra.4138s0030, Cagra.4694s0007, Cagra.1690s0004, Cagra.1961s0071, Cagra.2471s0052, Cagra.1189s0016, Cagra.6357s0005, Cagra.6677s0005, Cagra.1317s0033, Cagra.2356s0005, Cagra.1671s0330, Cagra.1398s0038, Cagra.9217s0007,
Cagra.7458s0012, Cagra.1671s0141, Cagra.6233s0001, Cagra.1671s0402, Cagra.2622s0042, Cagra.1226s0011, Cagra.3823s0026, Cagra.3924s0011, Cagra.3501s0096, Cagra.21198s0001, Cagra.0551s0046, Cagra.17186s0002, Cagra.1670s0013, Cagra.1393s0004, Cagra.1383s0074, Cagra.11026s0006, Cagra.1131s0009, Cagra.7094s0023, Cagra.0454s0003, Cagra.6845s0077, Cagra.3706s0049, Cagra.2774s0006, Cagra.1822s0057, Cagra.1004s0001, Cagra.0792s0001,
Cagra.1268s0009, Cagra.0664s0040, Cagra.0404s0007, Cagra.2350s0033, Cagra.0570s0003, Cagra.5905s0005, Cagra.14982s0010, Cagra.1365s0027, Cagra.2350s0085, Cagra.0483s0074, Cagra.0686s0070, Cagra.1150s0014, Cagra.0834s0060, Cagra.1360s0004, Cagra.1629s0040, Cagra.4247s0025, Cagra.3501s0051, Cagra.3467s0037, Cagra.0876s0010, Cagra.0568s0153, Cagra.9553s0010, Cagra.21675s0001, Cagra.3706s0034, Cagra.1136s0004, Cagra.0096s0034,
Cagra.2145s0002, Cagra.2637s0014, Cagra.0613s0015, Cagra.16741s0003, Cagra.0016s0003, Cagra.10290s0002, Cagra.8545s0002, Cagra.0493s0007, Cagra.3573s0003, Cagra.4395s0201, Cagra.23565s0009, Cagra.6251s0004, Cagra.2192s0012, Cagra.4395s0225, Cagra.1232s0013, Cagra.4909s0025, Cagra.3641s0007, Cagra.2197s0015, Cagra.3706s0039, Cagra.4091s0005, Cagra.3181s0005, Cagra.0799s0068, Cagra.0007s0012, Cagra.6624s0028, Cagra.1036s0053,
Cagra.0666s0022, Cagra.7526s0016, Cagra.0239s0017, Cagra.0926s0099, Cagra.1953s0004, Cagra.1211s0003, Cagra.1618s0003, Cagra.0342s0054, Cagra.6657s0001, Cagra.7993s0010, Cagra.3501s0053, Cagra.3542s0015, Cagra.2637s0007, Cagra.1561s0013, Cagra.2356s0002, Cagra.0248s0134, Cagra.0891s0034, Cagra.9017s0007, Cagra.6160s0011, Cagra.0605s0039, Cagra.2231s0004, Cagra.0592s0001, Cagra.0684s0018, Cagra.1310s0011, Cagra.4395s0162,
Cagra.0096s0065, Cagra.1981s0007, Cagra.0244s0001, Cagra.1372s0015, Cagra.2622s0029, Cagra.1562s0010, Cagra.10175s0005, Cagra.0802s0009, Cagra.2104s0026, Cagra.9217s0013, Cagra.3782s0021, Cagra.3449s0006, Cagra.7865s0006, Cagra.1365s0046, Cagra.0007s0089, Cagra.0076s0004, Cagra.0578s0034, Cagra.0799s0073, Cagra.4894s0027, Cagra.5497s0002, Cagra.2236s0042, Cagra.5557s0001, Cagra.0503s0001, Cagra.1981s0003, Cagra.1704s0003,
Cagra.1671s0235, Cagra.0450s0035, Cagra.1725s0100, Cagra.5017s0002, Cagra.3706s0045, Cagra.1757s0011, Cagra.4031s0016, Cagra.15107s0002, Cagra.2328s0001, Cagra.4395s0202, Cagra.12385s0002, Cagra.0487s0013, Cagra.4739s0009, Cagra.0664s0055, Cagra.2350s0108, Cagra.0824s0028, Cagra.5458s0001, Cagra.0914s0012, Cagra.4909s0014, Cagra.1642s0082, Cagra.26283s0002, Cagra.1777s0002, Cagra.0007s0007, Cagra.6160s0009, Cagra.2350s0041,
Cagra.3517s0049, Cagra.0664s0023, Cagra.1226s0057, Cagra.7993s0011, Cagra.1508s0133, Cagra.3807s0055, Cagra.4395s0109, Cagra.1561s0049, Cagra.2117s0010, Cagra.5928s0004, Cagra.16435s0003, Cagra.1642s0053, Cagra.28542s0001, Cagra.2455s0008, Cagra.0483s0058, Cagra.3392s0001, Cagra.0551s0055, Cagra.0716s0034, Cagra.1642s0094, Cagra.1671s0006, Cagra.12076s0012, Cagra.0568s0051, Cagra.0239s0074, Cagra.0888s0030, Cagra.0876s0039
